Cell wall organisation > cell wall proteins > hydroxyproline-rich glycoprotein activities > extensin activities > LRR-domain extensin
Davidia involucrata, MapMan bin assignment (PLAZA 5.0)

Identifier: 21.4.1.3.2
Parent bin: Cell wall organisation > cell wall proteins > hydroxyproline-rich glycoprotein activities > extensin activities

Genes assigned to this bin (9):
- Dinv23602
- Dinv36611
- Dinv30231
- Dinv41586
- Dinv35875
- Dinv26499
- Dinv14035
- Dinv44562
- Dinv04813
